Organism: Zea mays M162W
Source: MaizeGDB_E2P2_M162W E2P2 pathway table (computationally predicted pathway/genome database)

Steps:
1. H+ + prenyl diphosphate + ATP => N6-(Δ2-isopentenyl)-adenosine 5'-triphosphate + diphosphate (EC 2.5.1.112)
   enzyme: adenylate dimethylallyltransferase (ADP/ATP-dependent), encoded by Zm00033ab165640, Zm00033ab312760, Zm00033ab382170
2. N6-(Δ2-isopentenyl)-adenosine 5'-triphosphate + dioxygen + a reduced [NADPH-hemoprotein reductase] => trans-zeatin riboside triphosphate + an oxidized [NADPH-hemoprotein reductase] + H2O (EC 1.14.14)
   no enzyme is linked to this step in the database
3. trans-zeatin riboside triphosphate + H2O => 2 H+ + trans-zeatin riboside diphosphate + phosphate
   no enzyme is linked to this step in the database
4. prenyl diphosphate + ADP => N6-(Δ2-isopentenyl)-adenosine 5'-diphosphate + diphosphate (EC 2.5.1.112)
   no enzyme is linked to this step in the database
5. N6-(Δ2-isopentenyl)-adenosine 5'-diphosphate + dioxygen + a reduced [NADPH-hemoprotein reductase] => trans-zeatin riboside diphosphate + an oxidized [NADPH-hemoprotein reductase] + H2O (EC 1.14.14)
   no enzyme is linked to this step in the database
6. trans-zeatin riboside diphosphate + H2O => H+ + trans-zeatin riboside monophosphate + phosphate
   no enzyme is linked to this step in the database
   follows step 3
7. prenyl diphosphate + AMP => N6-(Δ2-isopentenyl)-adenosine 5'-monophosphate + diphosphate (EC 2.5.1.27)
   enzyme: adenylate dimethylallyltransferase (AMP-dependent), encoded by Zm00033ab065160, Zm00033ab088910, Zm00033ab100410, Zm00033ab138560, Zm00033ab165640, Zm00033ab224740, Zm00033ab312760, Zm00033ab321310, Zm00033ab382170
8. N6-(Δ2-isopentenyl)-adenosine 5'-monophosphate + dioxygen + a reduced [NADPH-hemoprotein reductase] => trans-zeatin riboside monophosphate + an oxidized [NADPH-hemoprotein reductase] + H2O (EC 1.14.14)
   no enzyme is linked to this step in the database
9. trans-zeatin riboside monophosphate + H2O => trans-zeatin + D-ribofuranose 5-phosphate
   no enzyme is linked to this step in the database
   follows step 6
10. N6-(Δ2-isopentenyl)-adenosine 5'-monophosphate + H2O => D-ribofuranose 5-phosphate + N6-dimethylallyladenine (EC 3.2.2)
   no enzyme is linked to this step in the database
   follows step 7
11. N6-dimethylallyladenine + H2O + an oxidized electron carrier => trans-zeatin + a reduced two electron carrier
   no enzyme is linked to this step in the database

Genes (9): Zm00033ab165640, Zm00033ab312760, Zm00033ab382170, Zm00033ab065160, Zm00033ab088910, Zm00033ab100410, Zm00033ab138560, Zm00033ab224740, Zm00033ab321310

The pathway described above is: trans-zeatin biosynthesis

Identifier: PWY-2681
Synonyms: trans-cytokinin biosynthesis; AMP-dependent cytokinin biosynthesis
Pathway class: Cytokinin Biosynthesis
Evidence in the reference record: computational

Summary (from the reference record of this pathway):
General Background Cytokinins play important physiological roles in plants, from promotion of cell division, to release of lateral buds from apical dominance or delay of senescence. Although their biological activity, signal transduction and metabolism have long been studied, much remains to be uncovered of their genetics and biosynthesis [PMID 11337393]. The natural cytokinins are adenine derivatives and can be classified by the configuration of their N6-side chain as either isoprenoid or aromatic cytokinins. The most prevalent cytokinins by far are those with an unsaturated isoprenoid side chain, and in particular those with a trans-hydroxylated N6-side chain, such as trans-zeatin and its derivatives. In terms of biological activity, it would seem that, at least in the plant Arabidopsis thaliana, two cytokinin species: trans-zeatin (tZ) and N6-dimethylallyladenine (iP), are considered to be active forms. By contrast, cis-zeatin (cZ) exhibits only low or no activity in this plant. It has been suggested that cis-zeatin might contribute to the synthesis of trans-zeatin through interconversion by a zeatin cis-trans-isomerase [PMID 12231873]. The biosynthesis of cis-zeatin is described in cis-zeatin biosynthesis. Multiple routes have been proposed for the biosynthesis of trans-zeatin. One pathway is described here. A second, tRNA pathway has been proposed based on the discovery that some tRNA molecules contain an isopentenyl adenosine (iPA) residue at the site adjacent to the anticodon [PMID 402938]. The modification is catalyzed by an enzyme that has been identified in various organisms including Escherichia coli [PMID 4346747], Saccharomyces cerevisiae [PMID 4311031], Lactobacillus acidophilus [PMID 809333], Homo sapiens [PMID 11111046] and Zea mays [PMID 342386]. About This Pathway The pathway thought to produce the majority of de novo cytokinins utilizes dimethylallyl diphosphate and AMP, ADP or ATP as substrates, and proceeds via the intermediate N6-(Δ2-isopentenyl)-adenosine 5'-monophosphate. The isopentenyl group of dimethylallyl diphosphate is transferred to the N6 of AMP, ADP or ATP, resulting in the production of N6-(Δ2-isopentenyl)-adenosine 5'-monophosphate, N6-(Δ2-isopentenyl)-adenosine 5'-diphosphate and N6-(Δ2-isopentenyl)-adenosine 5'-triphosphate, respectively. These reactions are catalyzed by a single enzyme, adenylate isopentenyltransferase. In Arabidopsis thaliana seven IPT genes have been identified [PMID 11313355, 11479373, 12734720]. It has been shown that an enzyme encoded by the LOG gene removes the phosphoribosyl group from N6-(Δ2-isopentenyl)-adenosine 5'-monophosphate, producing N6-dimethylallyladenine, which can be converted to the active trans-zeatin by a single hydroxylation reaction [PMID 17287810]. In addition, another hydroxylase in known to act on N6-(Δ2-isopentenyl)-adenosine 5'-monophosphate, N6-(Δ2-isopentenyl)-adenosine 5'-diphosphate and N6-(Δ2-isopentenyl)-adenosine 5'-triphosphate, converting them to trans-zeatin ribosides [PMID 15280363]. Following the removal of the phosphate groups from the di- and tri-phosphate forms, the product, trans-zeatin riboside monophosphate, is converted to the active form by the LOG-encoded phosphoribohydrolase [PMID 17287810]. Two possible sources exist for the prenyl group: the mevalonate pathway (MVA) and the methylerythritol phosphate pathway (MEP). In Arabidopsis thaliana, the plastidic MEP pathway is at the origin of the trans-zeatin species, whereas the cis-zeatin derivatives use the cytosolic MVA pathway [PMID 14726522].
